DNA replication in Sulfuracidifex tepidarius

Class: Genetic information processing. Proteins placed by automatic annotation (unreviewed entries).

Member: ribonucleoside-diphosphate reductase (EC 1.17.4.1). Genes: IC006_1141 (A0A510DUI7)
  a 2'-deoxyribonucleoside 5'-diphosphate + [thioredoxin]-disulfide + H2O = a ribonucleoside 5'-diphosphate + [thioredoxin]-dithiol [RHEA:23252]
